Alternate Carbon Metabolism in Actinotignum urinale DSM 15805
Subsystem of EMBL GEMs Actinotignum urinale DSM 15805, a genome-scale metabolic model of Actinotignum urinale DSM 15805. It holds 70 reactions and 50 genes.
The model file names no subsystems; reactions are grouped by the subsystem or pathway that their identifiers have in BiGG, VMH, KEGG or MetaCyc, so a group may be only a fragment of its pathway.

1. 5-dehydro-D-gluconate reductase (5DGLCNR), EC 1.1.1.69
   5-Dehydro-D-gluconate + H+ + NADPH <-> D-Gluconate + NADP+  (cytosol)
   Genes: WP_026420869.1

2. Gluconokinase (GNK), EC 2.7.1.12
   ATP + D-Gluconate -> 6-Phospho-D-gluconate + ADP + H+  (cytosol)
   Genes: WP_022866637.1

3. Adenosine hydrolase (ADNUC), EC 3.2.2.8
   Adenosine + H2O -> Adenine + D-Ribose  (cytosol)
   Genes: WP_022866595.1

4. Ribokinase (RBK), EC 2.7.1.15
   ATP + D-Ribose -> ADP + H+ + Alpha-D-Ribose 5-phosphate  (cytosol)
   Genes: WP_022866555.1

5. Ribose 5-phosphate phosphatase (R5PP)
   H2O + Alpha-D-Ribose 5-phosphate -> Phosphate + D-Ribose  (cytosol)
   Genes: WP_022866192.1

6. N-acetylmannosamine 6-phosphate epimerase (AMANAPEr), EC 5.1.3.9
   N-Acetyl-D-mannosamine 6-phosphate <-> N-Acetyl-D-glucosamine 6-phosphate  (cytosol)
   Genes: WP_022866154.1

7. N-acetylglucosamine-6-phosphate deacetylase (AGDC), EC 3.5.1.25
   N-Acetyl-D-glucosamine 6-phosphate + H2O -> Acetate + D-Glucosamine 6-phosphate  (cytosol)
   Genes: WP_022866400.1

8. Glucosamine-6-phosphate deaminase (G6PDA), EC 3.5.99.6
   D-Glucosamine 6-phosphate + H2O -> D-Fructose 6-phosphate + Ammonium  (cytosol)
   Genes: WP_022866153.1

9. D-fructose 6-phosphate phosphatase (F6PP)
   D-Fructose 6-phosphate + H2O -> D-Fructose + Phosphate  (cytosol)
   Genes: WP_022866192.1

10. Hexokinase (D-fructose:ATP) (HEX7), EC 2.7.1.4
   ATP + D-Fructose -> ADP + D-Fructose 6-phosphate + H+  (cytosol)
   Genes: WP_022865705.1

11. Mannose-6-phosphate isomerase (MAN6PI), EC 5.3.1.8
   D-Mannose 6-phosphate <-> D-Fructose 6-phosphate  (cytosol)
   Genes: WP_022865906.1

12. Xylose isomerase (XYLI2), EC 5.3.1.5
   D-Glucose <-> D-Fructose  (cytosol)
   Genes: WP_026421027.1

13. L-arabinose isomerase (ARAI), EC 5.3.1.4
   L-Arabinose <-> L-Ribulose  (cytosol)
   Genes: WP_022866523.1

14. L-ribulokinase (L-ribulose) (RBK_L1), EC 2.7.1.16
   ATP + L-Ribulose -> ADP + H+ + L-Ribulose 5-phosphate  (cytosol)
   Genes: WP_022866520.1

15. L-ribulose-phosphate 4-epimerase (RBP4E), EC 5.1.3.4
   L-Ribulose 5-phosphate <-> D-Xylulose 5-phosphate  (cytosol)
   Genes: WP_022866521.1

16. Arginine deiminase (ARGDr), EC 3.5.3.6
   L-Arginine + H2O -> L-Citrulline + Ammonium  (cytosol)
   Genes: WP_026420858.1

17. 3,5-cyclic-nucleotide phosphodiesterase (CDGUNPD)
   H2O + Cyclic diguanosine monophosphate -> H+ + 5-Phosphoguanylyl(3->5)guanosine  (cytosol)
   Genes: WP_022865901.1

18. Cytidine hydrolase (CYTDH), EC 3.2.2.8
   Cytidine + H2O -> Cytosine + D-Ribose  (cytosol)
   Genes: WP_022866553.1 or WP_022866595.1

19. Beta-fructofuranosidase (FFSD), EC 3.2.1.26
   H2O + Sucrose 6-phosphate -> D-Fructose + D-Glucose 6-phosphate  (cytosol)
   Genes: WP_022866020.1

20. Phosphoglucomutase (PGMT), EC 5.4.2.5
   D-Glucose 1-phosphate <-> D-Glucose 6-phosphate  (cytosol)
   Genes: WP_022866175.1 or WP_022866947.1

21. Alpha,alpha-trehalose-phosphate synthase (UDP-forming) (TRE6PS), EC 2.4.1.15
   D-Glucose 6-phosphate + UDPglucose -> H+ + Alpha,alpha'-Trehalose 6-phosphate + UDP  (cytosol)

22. Trehalose-6-phosphate hydrolase (TRE6PH), EC 3.2.1.93
   H2O + Alpha,alpha'-Trehalose 6-phosphate -> D-Glucose 6-phosphate + D-Glucose  (cytosol)
   Genes: WP_022866856.1

23. A-galactosidase (melibiose) (GALS3), EC 3.2.1.22
   H2O + Melibiose -> D-Galactose + D-Glucose  (cytosol)

24. Galactokinase (GALKr), EC 2.7.1.6
   ATP + D-Galactose <-> ADP + Alpha-D-Galactose 1-phosphate + H+  (cytosol)

25. Glucarate dehydratase (GLCRD), EC 4.2.1.40
   D-Glucarate -> 5-Dehydro-4-deoxy-D-glucarate + H2O  (cytosol)
   Genes: WP_022866134.1 or WP_022866135.1

26. 5-dehydro-4-deoxyglucarate aldolase (GLCRAL), EC 4.1.2.20
   5-Dehydro-4-deoxy-D-glucarate -> 2-Hydroxy-3-oxopropanoate + Pyruvate  (cytosol)

27. Tartronate semialdehyde reductase (TRSARr), EC 1.1.1.60
   2-Hydroxy-3-oxopropanoate + H+ + NADH <-> (R)-Glycerate + NAD+  (cytosol)
   Genes: WP_022866792.1 or WP_022867094.1 or WP_026420906.1

28. Galactitol-1-phosphate dehydrogenase (GLTPD), EC 1.1.1.251, 1.1.1.
   Galactitol 1-phosphate + NAD+ <-> H+ + NADH + D-Tagatose 6-phosphate  (cytosol)

29. Phosphofructokinase (PFK_2), EC 2.7.1.56
   ATP + D-Tagatose 6-phosphate -> ADP + H+ + D-Tagatose 1,6-biphosphate  (cytosol)
   Genes: WP_022866655.1

30. Tagatose-bisphosphate aldolase (TGBPA), EC 4.1.2.40
   D-Tagatose 1,6-biphosphate <-> Dihydroxyacetone phosphate + Glyceraldehyde 3-phosphate  (cytosol)

31. Glucuronate isomerase (D-glucuronate) (GUI1), EC 5.3.1.12
   D-Glucuronate <-> D-Fructuronate  (cytosol)
   Genes: WP_022866342.1

32. Mannonate oxidoreductase (MANAO), EC 1.1.1.57
   D-Mannonate + NAD+ <-> D-Fructuronate + H+ + NADH  (cytosol)
   Genes: WP_022867088.1

33. Glucuronate isomerase (D-galacturonate) (GUI2), EC 5.3.1.12
   D-Galacturonate <-> D-Tagaturonate  (cytosol)
   Genes: WP_022866342.1

34. 3-hydroxyadipyl-CoA dehydrogenase (NAD+) (HADPCOADH3), EC 1.1.1.35
   (3S)-3-Hydroxyadipyl-CoA + NAD+ <-> H+ + NADH + 3-Oxoadipyl-CoA  (cytosol)

35. L-idonate 5-dehydrogenase (IDOND), EC 1.1.1.366
   5-Dehydro-D-gluconate + H+ + NADH <-> L-Idonate + NAD+  (cytosol)
   Genes: WP_022867084.1

36. L-indonate 5-dehydrogenase (NADP) (IDOND2), EC 1.1.1.264
   5-Dehydro-D-gluconate + H+ + NADPH -> L-Idonate + NADP+  (cytosol)
   Genes: WP_022867084.1

37. Ketoinositol reductase (INOSR)
   Myo-Inositol + NADP+ <-> H+ + NADPH + 2-Inosose  (cytosol)

38. B-galactosidase (LACZpp), EC 3.2.1.23
   H2O + Lactose -> D-Galactose + D-Glucose  (periplasm)
   Genes: WP_022866122.1

39. Lacaldehyde reductase (S-propane-1,2-diol forming) (LCARS), EC 1.1.1.77
   H+ + L-Lactaldehyde + NADH <-> (S)-Propane-1,2-diol + NAD+  (cytosol)
   Genes: WP_022866237.1

40. D-mannonate hydrolyase (MNNH), EC 4.2.1.8
   D-Mannonate -> 2-Dehydro-3-deoxy-D-gluconate + H2O  (cytosol)
   Genes: WP_026421069.1

41. 2-dehydro-3-deoxygluconokinase (DDGLK), EC 2.7.1.45
   2-Dehydro-3-deoxy-D-gluconate + ATP -> 2-Dehydro-3-deoxy-D-gluconate 6-phosphate + ADP + H+  (cytosol)
   Genes: WP_022867085.1

42. Maltose trehalose isomerase (MTI), EC 5.4.99.16
   Trehalose <-> Maltose  (cytosol)
   Genes: WP_022866221.1

43. Amylomaltase (maltotriose) (AMALT1), EC 2.4.1.25
   Maltose + Maltotriose -> D-Glucose + Maltotetraose  (cytosol)
   Genes: WP_022867000.1

44. Amylomaltase (maltotetraose) (AMALT2), EC 2.4.1.25
   Maltose + Maltotetraose -> D-Glucose + Maltopentaose  (cytosol)
   Genes: WP_022867000.1

45. Amylomaltase (maltopentaose) (AMALT3), EC 2.4.1.25
   Maltose + Maltopentaose -> D-Glucose + Maltohexaose  (cytosol)
   Genes: WP_022867000.1

46. Amylomaltase (maltohexaose) (AMALT4), EC 2.4.1.25
   Maltose + Maltohexaose -> D-Glucose + Maltoheptaose  (cytosol)
   Genes: WP_022867000.1

47. Maltodextrin glucosidase (maltoheptaose) (MLTG5), EC 3.2.1.20
   H2O + Maltoheptaose -> D-Glucose + Maltohexaose  (cytosol)
   Genes: WP_022866856.1

48. Maltodextrin glucosidase (maltohexaose) (MLTG4), EC 3.2.1.20
   H2O + Maltohexaose -> D-Glucose + Maltopentaose  (cytosol)
   Genes: WP_022866856.1

49. Maltodextrin glucosidase (maltopentaose) (MLTG3), EC 3.2.1.74
   H2O + Maltopentaose -> D-Glucose + Maltotetraose  (cytosol)
   Genes: WP_022866856.1

50. Maltodextrin glucosidase (maltotetraose) (MLTG2)
   H2O + Maltotetraose -> D-Glucose + Maltotriose  (cytosol)
   Genes: WP_022866856.1

51. Maltodextrin glucosidase (maltotriose) (MLTG1), EC 3.2.1.20
   H2O + Maltotriose -> D-Glucose + Maltose  (cytosol)
   Genes: WP_022866856.1

52. Maltodextrin phosphorylase (maltopentaose) (MLTP1), EC 2.4.1.1
   Maltopentaose + Phosphate <-> D-Glucose 1-phosphate + Maltotetraose  (cytosol)
   Genes: WP_022866564.1

53. Maltodextrin phosphorylase (maltohexaose) (MLTP2), EC 2.4.1.1
   Maltohexaose + Phosphate <-> D-Glucose 1-phosphate + Maltopentaose  (cytosol)
   Genes: WP_022866564.1

54. Maltodextrin phosphorylase (maltoheptaose) (MLTP3), EC 2.4.1.1
   Maltoheptaose + Phosphate <-> D-Glucose 1-phosphate + Maltohexaose  (cytosol)
   Genes: WP_022866564.1

55. 2-Oxobutanoate formate lyase (OBTFL), EC 2.3.1.54
   2-Oxobutanoate + CoA -> Formate + Propanoyl-CoA  (cytosol)
   Genes: WP_022866671.1 or (WP_022866671.1 and WP_026420998.1)

56. Pyruvate synthase (POR3b)
   2-Oxobutanoate + CoA + Ferredoxin (oxidized form 4:2) <-> CO2 + H+ + Propanoyl-CoA + Ferredoxin (reduced form 4:2)  (cytosol)

57. Phosphate acetyltransferase (PTA2), EC 2.3.1.8
   Phosphate + Propanoyl-CoA -> CoA + Propanoyl phosphate  (cytosol)
   Genes: WP_084676512.1

58. Propionate kinase (PPAKr), EC 2.7.2.15
   ADP + Propanoyl phosphate <-> ATP + Propionate (n-C3:0)  (cytosol)
   Genes: WP_022866674.1

59. Acetate-CoA ligase (ADP-forming) (ACCOAL), EC 6.2.1.13
   ATP + CoA + Propionate (n-C3:0) -> ADP + Phosphate + Propanoyl-CoA  (cytosol)

60. Phosphoglycolate phosphatase (PGLYCP), EC 3.1.3.18
   2-Phosphoglycolate + H2O -> Glycolate + Phosphate  (cytosol)
   Genes: WP_022865620.1 or WP_022866044.1

61. Phosphomannomutase (PMANM), EC 5.4.2.8
   D-Mannose 1-phosphate <-> D-Mannose 6-phosphate  (cytosol)
   Genes: WP_022866244.1 or WP_022866700.1

62. Mannose 6-phosphate phosphatase (MN6PP)
   H2O + D-Mannose 6-phosphate -> D-Mannose + Phosphate  (cytosol)
   Genes: WP_022866192.1 or WP_022866782.1

63. Hexokinase (D-mannose:ATP) (HEX4), EC 2.7.1.7
   ATP + D-Mannose -> ADP + H+ + D-Mannose 6-phosphate  (cytosol)

64. Sucrose hydrolyzing enzyme (SUCR), EC 3.2.1.48
   H2O + Sucrose -> D-Fructose + D-Glucose  (cytosol)
   Genes: WP_022866020.1 or WP_022866856.1

65. UDPglucose 4-epimerase (UDPG4E), EC 5.1.3.2
   UDPglucose <-> UDPgalactose  (cytosol)
   Genes: WP_022866039.1 or WP_022866043.1 or WP_022866079.1

66. Uridine hydrolase (URIH), EC 3.2.2.3
   H2O + Uridine -> D-Ribose + Uracil  (cytosol)
   Genes: WP_022866553.1 or WP_022866595.1

67. Xylose isomerase (XYLI1), EC 5.3.1.5
   D-Xylose <-> D-Xylulose  (cytosol)
   Genes: WP_026421027.1

68. Xylulokinase (XYLK), EC 2.7.1.17
   ATP + D-Xylulose -> ADP + H+ + D-Xylulose 5-phosphate  (cytosol)
   Genes: WP_022866834.1

69. Glycerol-3-phosphatase (G3PT), EC 3.1.3.21
   Glycerol 3-phosphate + H2O -> Glycerol + Phosphate  (cytosol)
   Genes: WP_022866192.1

70. Glycerol kinase (GLYK), EC 2.7.1.30
   ATP + Glycerol -> ADP + Glycerol 3-phosphate + H+  (cytosol)